# Phytohormone action > strigolactone > biosynthesis > carotenoid cleavage dioxygenase (CCD7)

Organism: Arabidopsis thaliana
Source: MapMan bin assignment (PLAZA 5.0)

Genes assigned to this bin (1):
- CCD7 (carotenoid cleavage dioxygenase 7)

Identifier: 11.9.1.2
Parent bin: Phytohormone action > strigolactone > biosynthesis
